Pathway: Fatty acid biosynthesis - Reichenbachiella carrageenanivorans
KEGG pathway rcg00061
Organism: Reichenbachiella carrageenanivorans (Prokaryotes > Bacteria > Bacteroidota > Reichenbachiella)
Genes are placed on KEGG's reference pathway by orthology. The organism may not use every step.
Class: Metabolism > Lipid metabolism

## Fatty acid biosynthesis, initiation (module M00082, complete in this genome)
1) Acetyl-CoA <=> Malonyl-CoA. ATP + Acetyl-CoA + HCO3- <=> ADP + Orthophosphate + Malonyl-CoA (R00742, EC 6.4.1.2). Catalysed by acetyl-CoA carboxylase, biotin carboxylase subunit: accC (N7E81_00630), N7E81_15860; acetyl-CoA carboxylase carboxyl transferase subunit alpha: N7E81_11825; acetyl-CoA carboxylase carboxyl transferase subunit beta: accD (N7E81_06470); acetyl-CoA carboxylase biotin carboxyl carrier protein: accB (N7E81_00625).
2) Malonyl-CoA => Malonyl-[acyl-carrier protein]. Malonyl-CoA + Acyl-carrier protein <=> CoA + Malonyl-[acyl-carrier protein] (R01626, EC 2.3.1.39). Catalysed by [acyl-carrier-protein] S-malonyltransferase: fabD (N7E81_11940).
3) From the substrate of step 1: Acetyl-CoA => Acetyl-[acyl-carrier protein]. Reaction R01624. No gene is listed for this step.
4) Acetyl-[acyl-carrier protein] + Malonyl-[acyl-carrier protein] => Acetoacetyl-[acp]. Acetyl-[acyl-carrier protein] + Malonyl-[acyl-carrier protein] <=> Acetoacetyl-[acp] + CO2 + Acyl-carrier protein (R04355, EC 2.3.1.179). Catalysed by 3-oxoacyl-[acyl-carrier-protein] synthase II: fabF (N7E81_04930), fabF (N7E81_09840).
Alternative to steps 3-4: Acetyl-CoA + Malonyl-[acyl-carrier protein] => Acetoacetyl-[acp]. Acetyl-CoA + Malonyl-[acyl-carrier protein] <=> Acetoacetyl-[acp] + CoA + CO2 (R10707, EC 2.3.1.180). Catalysed by 3-oxoacyl-[acyl-carrier-protein] synthase III: N7E81_00615, N7E81_07325.

## Further reactions
Acetoacetyl-[acp] <=> (3R)-3-Hydroxybutanoyl-[acyl-carrier protein]. (3R)-3-Hydroxybutanoyl-[acyl-carrier protein] + NADP+ <=> Acetoacetyl-[acp] + NADPH + H+ (R04533, EC 1.1.1.100). Catalysed by 3-oxoacyl-[acyl-carrier protein] reductase: N7E81_01040, N7E81_01325, fabG (N7E81_09080), fabG (N7E81_10270).
But-2-enoyl-[acyl-carrier protein] <=> Butyryl-[acp]. Butyryl-[acp] + NAD+ <=> But-2-enoyl-[acyl-carrier protein] + NADH + H+ (R04429, EC 1.3.1.9). Catalysed by enoyl-[acyl-carrier protein] reductase I: N7E81_17985.
But-2-enoyl-[acyl-carrier protein] <=> Butyryl-[acp]. Butyryl-[acp] + NADP+ <=> But-2-enoyl-[acyl-carrier protein] + NADPH + H+ (R04430, EC 1.3.1.10). Catalysed by enoyl-[acyl-carrier protein] reductase I: N7E81_17985.
Butyryl-[acp] + Malonyl-[acyl-carrier protein] => 3-Oxohexanoyl-[acp]. Butyryl-[acp] + Malonyl-[acyl-carrier protein] <=> 3-Oxohexanoyl-[acp] + CO2 + Acyl-carrier protein (R04952, EC 2.3.1.179). Catalysed by 3-oxoacyl-[acyl-carrier-protein] synthase II: fabF.
3-Oxohexanoyl-[acp] <=> (3R)-3-Hydroxyhexanoyl-[acyl-carrier protein]. (3R)-3-Hydroxyhexanoyl-[acyl-carrier protein] + NADP+ <=> 3-Oxohexanoyl-[acp] + NADPH + H+ (R04953, EC 1.1.1.100). Catalysed by 3-oxoacyl-[acyl-carrier protein] reductase: N7E81_01040, N7E81_01325, fabG.
trans-Hex-2-enoyl-[acp] <=> Hexanoyl-[acp]. Hexanoyl-[acp] + NAD+ <=> trans-Hex-2-enoyl-[acp] + NADH + H+ (R04955, EC 1.3.1.9). Catalysed by enoyl-[acyl-carrier protein] reductase I: N7E81_17985.
trans-Hex-2-enoyl-[acp] <=> Hexanoyl-[acp]. Hexanoyl-[acp] + NADP+ <=> trans-Hex-2-enoyl-[acp] + NADPH + H+ (R04956, EC 1.3.1.10). Catalysed by enoyl-[acyl-carrier protein] reductase I: N7E81_17985.
Hexanoyl-[acp] + Malonyl-[acyl-carrier protein] => 3-Oxooctanoyl-[acp]. Hexanoyl-[acp] + Malonyl-[acyl-carrier protein] <=> 3-Oxooctanoyl-[acp] + CO2 + Acyl-carrier protein (R04957, EC 2.3.1.179). Catalysed by 3-oxoacyl-[acyl-carrier-protein] synthase II: fabF.
3-Oxooctanoyl-[acp] <=> (3R)-3-Hydroxyoctanoyl-[acyl-carrier protein]. (3R)-3-Hydroxyoctanoyl-[acyl-carrier protein] + NADP+ <=> 3-Oxooctanoyl-[acp] + NADPH + H+ (R04536, EC 1.1.1.100). Catalysed by 3-oxoacyl-[acyl-carrier protein] reductase: N7E81_01040, N7E81_01325, fabG.
trans-Oct-2-enoyl-[acp] <=> Octanoyl-[acp]. Octanoyl-[acp] + NAD+ <=> trans-Oct-2-enoyl-[acp] + NADH + H+ (R04958, EC 1.3.1.9). Catalysed by enoyl-[acyl-carrier protein] reductase I: N7E81_17985.
trans-Oct-2-enoyl-[acp] <=> Octanoyl-[acp]. Octanoyl-[acp] + NADP+ <=> trans-Oct-2-enoyl-[acp] + NADPH + H+ (R04959, EC 1.3.1.10). Catalysed by enoyl-[acyl-carrier protein] reductase I: N7E81_17985.
Octanoyl-[acp] + Malonyl-[acyl-carrier protein] => 3-Oxodecanoyl-[acp]. Octanoyl-[acp] + Malonyl-[acyl-carrier protein] <=> 3-Oxodecanoyl-[acp] + CO2 + Acyl-carrier protein (R04960, EC 2.3.1.179). Catalysed by 3-oxoacyl-[acyl-carrier-protein] synthase II: fabF.
3-Oxodecanoyl-[acp] <=> (3R)-3-Hydroxydecanoyl-[acyl-carrier protein]. (3R)-3-Hydroxydecanoyl-[acyl-carrier protein] + NADP+ <=> 3-Oxodecanoyl-[acp] + NADPH (R04534, EC 1.1.1.100). Catalysed by 3-oxoacyl-[acyl-carrier protein] reductase: N7E81_01040, N7E81_01325, fabG.
trans-Dec-2-enoyl-[acp] <=> Decanoyl-[acp]. Decanoyl-[acp] + NAD+ <=> trans-Dec-2-enoyl-[acp] + NADH + H+ (R04961, EC 1.3.1.9). Catalysed by enoyl-[acyl-carrier protein] reductase I: N7E81_17985.
trans-Dec-2-enoyl-[acp] <=> Decanoyl-[acp]. Decanoyl-[acp] + NADP+ <=> trans-Dec-2-enoyl-[acp] + NADPH + H+ (R04962, EC 1.3.1.10). Catalysed by enoyl-[acyl-carrier protein] reductase I: N7E81_17985.
Decanoyl-[acp] + Malonyl-[acyl-carrier protein] => 3-Oxododecanoyl-[acp]. Decanoyl-[acp] + Malonyl-[acyl-carrier protein] <=> 3-Oxododecanoyl-[acp] + CO2 + Acyl-carrier protein (R04963, EC 2.3.1.179). Catalysed by 3-oxoacyl-[acyl-carrier-protein] synthase II: fabF.
3-Oxododecanoyl-[acp] <=> (3R)-3-Hydroxydodecanoyl-[acyl-carrier protein]. (3R)-3-Hydroxydodecanoyl-[acyl-carrier protein] + NADP+ <=> 3-Oxododecanoyl-[acp] + NADPH + H+ (R04964, EC 1.1.1.100). Catalysed by 3-oxoacyl-[acyl-carrier protein] reductase: N7E81_01040, N7E81_01325, fabG.
trans-Dodec-2-enoyl-[acp] <=> Dodecanoyl-[acyl-carrier protein]. Dodecanoyl-[acyl-carrier protein] + NAD+ <=> trans-Dodec-2-enoyl-[acp] + NADH + H+ (R04724, EC 1.3.1.9). Catalysed by enoyl-[acyl-carrier protein] reductase I: N7E81_17985.
trans-Dodec-2-enoyl-[acp] <=> Dodecanoyl-[acyl-carrier protein]. Dodecanoyl-[acyl-carrier protein] + NADP+ <=> trans-Dodec-2-enoyl-[acp] + NADPH + H+ (R04725, EC 1.3.1.10). Catalysed by enoyl-[acyl-carrier protein] reductase I: N7E81_17985.
Dodecanoyl-[acyl-carrier protein] + Malonyl-[acyl-carrier protein] => 3-Oxotetradecanoyl-[acp]. Dodecanoyl-[acyl-carrier protein] + Malonyl-[acyl-carrier protein] <=> 3-Oxotetradecanoyl-[acp] + CO2 + Acyl-carrier protein (R04726, EC 2.3.1.179). Catalysed by 3-oxoacyl-[acyl-carrier-protein] synthase II: fabF.
3-Oxotetradecanoyl-[acp] <=> (3R)-3-Hydroxytetradecanoyl-[acyl-carrier protein]. (3R)-3-Hydroxytetradecanoyl-[acyl-carrier protein] + NADP+ <=> 3-Oxotetradecanoyl-[acp] + NADPH + H+ (R04566, EC 1.1.1.100). Catalysed by 3-oxoacyl-[acyl-carrier protein] reductase: N7E81_01040, N7E81_01325, fabG.
trans-Tetradec-2-enoyl-[acp] <=> Tetradecanoyl-[acp]. Tetradecanoyl-[acp] + NAD+ <=> trans-Tetradec-2-enoyl-[acp] + NADH + H+ (R04966, EC 1.3.1.9). Catalysed by enoyl-[acyl-carrier protein] reductase I: N7E81_17985.
trans-Tetradec-2-enoyl-[acp] <=> Tetradecanoyl-[acp]. Tetradecanoyl-[acp] + NADP+ <=> trans-Tetradec-2-enoyl-[acp] + NADPH + H+ (R04967, EC 1.3.1.10). Catalysed by enoyl-[acyl-carrier protein] reductase I: N7E81_17985.
Tetradecanoyl-[acp] + Malonyl-[acyl-carrier protein] => 3-Oxohexadecanoyl-[acp]. Tetradecanoyl-[acp] + Malonyl-[acyl-carrier protein] <=> 3-Oxohexadecanoyl-[acp] + CO2 + Acyl-carrier protein (R04968, EC 2.3.1.179). Catalysed by 3-oxoacyl-[acyl-carrier-protein] synthase II: fabF.
3-Oxohexadecanoyl-[acp] <=> (3R)-3-Hydroxypalmitoyl-[acyl-carrier protein]. (3R)-3-Hydroxypalmitoyl-[acyl-carrier protein] + NADP+ <=> 3-Oxohexadecanoyl-[acp] + NADPH + H+ (R04543, EC 1.1.1.100). Catalysed by 3-oxoacyl-[acyl-carrier protein] reductase: N7E81_01040, N7E81_01325, fabG.
trans-Hexadec-2-enoyl-[acp] <=> Hexadecanoyl-[acp]. Hexadecanoyl-[acp] + NAD+ <=> trans-Hexadec-2-enoyl-[acp] + NADH + H+ (R04969, EC 1.3.1.9). Catalysed by enoyl-[acyl-carrier protein] reductase I: N7E81_17985.
trans-Hexadec-2-enoyl-[acp] <=> Hexadecanoyl-[acp]. Hexadecanoyl-[acp] + NADP+ <=> trans-Hexadec-2-enoyl-[acp] + NADPH + H+ (R04970, EC 1.3.1.10). Catalysed by enoyl-[acyl-carrier protein] reductase I: N7E81_17985.
Hexadecanoic acid => Palmitoyl-CoA. ATP + Hexadecanoic acid + CoA <=> AMP + Palmitoyl-CoA + Diphosphate (R01280, EC 6.2.1.3). Catalysed by long-chain-fatty-acid---CoA ligase: N7E81_02620, N7E81_06335.
Acyl-[acyl-carrier protein] + Malonyl-[acyl-carrier protein] => 3-Oxoacyl-[acyl-carrier protein]. Acyl-[acyl-carrier protein] + Malonyl-[acyl-carrier protein] <=> 3-Oxoacyl-[acyl-carrier protein] + CO2 + Acyl-carrier protein (R02768, EC 2.3.1.179). Catalysed by 3-oxoacyl-[acyl-carrier-protein] synthase II: fabF.
3-Oxoacyl-[acyl-carrier protein] <=> (3R)-3-Hydroxyacyl-[acyl-carrier protein]. (3R)-3-Hydroxyacyl-[acyl-carrier protein] + NADP+ <=> 3-Oxoacyl-[acyl-carrier protein] + NADPH + H+ (R02767, EC 1.1.1.100). Catalysed by 3-oxoacyl-[acyl-carrier protein] reductase: N7E81_01040, N7E81_01325, fabG.
trans-2,3-Dehydroacyl-[acyl-carrier protein] <=> Acyl-[acyl-carrier protein]. Acyl-[acyl-carrier protein] + NAD+ <=> trans-2,3-Dehydroacyl-[acyl-carrier protein] + NADH + H+ (R01403, EC 1.3.1.9). Catalysed by enoyl-[acyl-carrier protein] reductase I: N7E81_17985.
trans-2,3-Dehydroacyl-[acyl-carrier protein] <=> Acyl-[acyl-carrier protein]. Acyl-[acyl-carrier protein] + NADP+ <=> trans-2,3-Dehydroacyl-[acyl-carrier protein] + NADPH + H+ (R01404, EC 1.3.1.10). Catalysed by enoyl-[acyl-carrier protein] reductase I: N7E81_17985.
Hexadecanoyl-[acp] + Malonyl-[acyl-carrier protein] => 3-Oxostearoyl-[acp]. Hexadecanoyl-[acp] + Malonyl-[acyl-carrier protein] <=> 3-Oxostearoyl-[acp] + Acyl-carrier protein + CO2 (R07762, EC 2.3.1.179). Catalysed by 3-oxoacyl-[acyl-carrier-protein] synthase II: fabF.
3-Oxostearoyl-[acp] <=> (3R)-3-Hydroxyoctadecanoyl-[acyl-carrier protein]. 3-Oxostearoyl-[acp] + NADPH + H+ <=> (3R)-3-Hydroxyoctadecanoyl-[acyl-carrier protein] + NADP+ (R07763, EC 1.1.1.100). Catalysed by 3-oxoacyl-[acyl-carrier protein] reductase: N7E81_01040, N7E81_01325, fabG.
(2E)-Octadecenoyl-[acp] <=> Octadecanoyl-[acyl-carrier protein]. (2E)-Octadecenoyl-[acp] + NADH + H+ <=> Octadecanoyl-[acyl-carrier protein] + NAD+ (R07765, EC 1.3.1.9). Catalysed by enoyl-[acyl-carrier protein] reductase I: N7E81_17985.
Long-chain fatty acid => Long-chain acyl-CoA. ATP + Long-chain fatty acid + CoA <=> AMP + Diphosphate + Long-chain acyl-CoA (R00390, EC 6.2.1.3). Catalysed by long-chain-fatty-acid---CoA ligase: N7E81_02620, N7E81_06335.

## Other genes on the map
N7E81_09845: acyl carrier protein [K02078]

## Modules complete in this genome
beta-Oxidation, acyl-CoA synthesis (M00086)
Fatty acid biosynthesis, initiation (M00082)
